# Dzip1
Organism: Mus musculus (translated from human by orthology)
Identifier: Q8BMD2
Protein name: Cilium assembly protein DZIP1

Regulation collected from pathway and interaction resources:
- Gsk3b (Glycogen synthase kinase-3 beta) activates Dzip1 [SIGNOR; PMID 25860027]
- Phosphorylation at Ser210 by Plk1 [PhosphoSite]
- Phosphorylation at Ser520 by Gsk3b [PhosphoSite]
- Phosphorylation at Ser664 by Csnk2a1 [PhosphoSite]
- Phosphorylation at Ser665 by Csnk2a1 [PhosphoSite]
- Phosphorylation at Ser706 by Csnk2a1 [PhosphoSite]
- Phosphorylation at Ser714 by Csnk2a1 [PhosphoSite]
- Binding partners, no direction known: Ppp2r5a [HINT, HuRI, IntAct; PMID 21878643, 32296183]